Biotin metabolism - Metabacillus sp. B2-18
KEGG pathway mebz00780
Organism: Metabacillus sp. B2-18 (Prokaryotes > Bacteria > Bacilli > Metabacillus)
Projected from a reference pathway through KEGG orthologs, so not all of it need apply to this organism.
Class: Metabolism > Metabolism of cofactors and vitamins

Biotin (vitamin H or vitamin B7) is the essential cofactor of biotin-dependent carboxylases, such as pyruvate carboxylase and acetyl-CoA carboxylase. Mammals cannot synthesize biotin, while in bacteria, fungi, and plants it is synthesized from pimelate thioester through different pathways. In E. coli and many organisms, pimelate thioester is derived from malonyl-ACP. The pathway starts with the methylation to malonyl-ACP methyl ester, followed by the fatty acid chain elongation cycle to form pimeloyl-ACP methyl ester, which is then demethylated to form pimeloyl-ACP. Pimeloyl-ACP is converted to biotin through the final four steps in the biotin bicyclic ring assembly, which are conserved among biotin-producing organisms. In B. subtilis, biotin is derived from pimeloyl-ACP formed by oxidative cleavage of long-chain acyl-ACPs. Some bacteria synthesize biotin from pimeloyl-CoA derived from pimelate. Biotin is covalently attached to biotin-dependent carboxylase by biotin protein ligase, also known as holocarboxylase synthase in mammals, to form an active holocarboxylase. After degradation of the biotinylated carboxylase into biocytin, it is further degraded by biotinidase to release free biotin, which is recycled in holocarboxylase synthesis. Biotin is catabolized by beta-oxidation of the valeric acid side chain or oxidation of sulfur in the heterocyclic ring.

Pimeloyl-ACP biosynthesis, BioC-BioH pathway, malonyl-ACP => pimeloyl-ACP (module M00572, partly present):
(1) Malonyl-[acyl-carrier protein] => Malonyl-[acp] methyl ester. Reaction R09543. No gene is listed for this step.
(2) Malonyl-[acp] methyl ester => 3-Ketoglutaryl-[acp] methyl ester. Malonyl-[acp] methyl ester + Malonyl-[acyl-carrier protein] <=> 3-Ketoglutaryl-[acp] methyl ester + CO2 + Acyl-carrier protein (R10115, EC 2.3.1.179). Catalysed by 3-oxoacyl-[acyl-carrier-protein] synthase II: fabF (LPC09_04765), fabF (LPC09_14550).
(3) 3-Ketoglutaryl-[acp] methyl ester => 3-Hydroxyglutaryl-[acp] methyl ester. 3-Ketoglutaryl-[acp] methyl ester + NADPH + H+ <=> 3-Hydroxyglutaryl-[acp] methyl ester + NADP+ (R10116, EC 1.1.1.100). Catalysed by 3-oxoacyl-[acyl-carrier protein] reductase: LPC09_08170, LPC09_08240, fabG (LPC09_09525), LPC09_10035, fabG (LPC09_14595), LPC09_18915.
(4) 3-Hydroxyglutaryl-[acp] methyl ester => Enoylglutaryl-[acp] methyl ester. 3-Hydroxyglutaryl-[acp] methyl ester <=> Enoylglutaryl-[acp] methyl ester + H2O (R10117, EC 4.2.1.59). Catalysed by 3-hydroxyacyl-[acyl-carrier-protein] dehydratase: fabZ (LPC09_14380), fabZ (LPC09_24070).
(5) Enoylglutaryl-[acp] methyl ester => Glutaryl-[acp] methyl ester. Enoylglutaryl-[acp] methyl ester + NADPH + H+ <=> Glutaryl-[acp] methyl ester + NADP+ (R10118, EC 1.3.1.10). Catalysed by enoyl-[acyl-carrier protein] reductase I: fabI (LPC09_04965).
(6) Glutaryl-[acp] methyl ester => 3-Ketopimeloyl-[acp] methyl ester. Glutaryl-[acp] methyl ester + Malonyl-[acyl-carrier protein] <=> 3-Ketopimeloyl-[acp] methyl ester + CO2 + Acyl-carrier protein (R10119, EC 2.3.1.179). Catalysed by 3-oxoacyl-[acyl-carrier-protein] synthase II: fabF.
(7) 3-Ketopimeloyl-[acp] methyl ester => 3-Hydroxypimeloyl-[acp] methyl ester. 3-Ketopimeloyl-[acp] methyl ester + NADPH + H+ <=> 3-Hydroxypimeloyl-[acp] methyl ester + NADP+ (R10120, EC 1.1.1.100). Catalysed by 3-oxoacyl-[acyl-carrier protein] reductase: LPC09_08170, LPC09_08240, fabG, LPC09_10035, LPC09_18915.
(8) 3-Hydroxypimeloyl-[acp] methyl ester => Enoylpimeloyl-[acp] methyl ester. 3-Hydroxypimeloyl-[acp] methyl ester <=> Enoylpimeloyl-[acp] methyl ester + H2O (R10121, EC 4.2.1.59). Catalysed by 3-hydroxyacyl-[acyl-carrier-protein] dehydratase: fabZ.
(9) Enoylpimeloyl-[acp] methyl ester => Pimeloyl-[acyl-carrier protein] methyl ester. Enoylpimeloyl-[acp] methyl ester + NADPH + H+ <=> Pimeloyl-[acyl-carrier protein] methyl ester + NADP+ (R10122, EC 1.3.1.10). Catalysed by enoyl-[acyl-carrier protein] reductase I: fabI.
(10) Pimeloyl-[acyl-carrier protein] methyl ester => Pimeloyl-[acyl-carrier protein]. Reaction R09725. No gene is listed for this step.

Further reactions:
- Dethiobiotin => Biotin. Dethiobiotin + Sulfur donor + 2 S-Adenosyl-L-methionine + 2 e- + 2 H+ <=> Biotin + 2 L-Methionine + 2 5'-Deoxyadenosine (R01078, EC 2.8.1.6). Catalysed by biotin synthase: bioB (LPC09_15400).
- Biotin => Biotinyl-5'-AMP. ATP + Biotin <=> Diphosphate + Biotinyl-5'-AMP (R01074, EC 6.3.4.15). Catalysed by BirA family transcriptional regulator, biotin operon repressor / biotin---[acetyl-CoA-carboxylase] ligase: LPC09_15935.
- Biotinyl-5'-AMP => Holo-[carboxylase]. Biotinyl-5'-AMP + Apo-[carboxylase] <=> AMP + Holo-[carboxylase] (R05145, EC 6.3.4.15). Catalysed by BirA family transcriptional regulator, biotin operon repressor / biotin---[acetyl-CoA-carboxylase] ligase: LPC09_15935.
